Cysteine and methionine metabolism in unclassified Coprococcus (metagenomic species pangenome msp_1388)
Subsystem of Gut microbiome atlas model msp_1388, a genome-scale metabolic model of unclassified Coprococcus (metagenomic species pangenome msp_1388). It holds 14 reactions.
The model file names no subsystems; reactions are grouped by the subsystem or pathway that their identifiers have in BiGG, VMH, KEGG or MetaCyc, so a group may be only a fragment of its pathway.

- H2O + L-Cystine ⇌ NH3 + Pyruvate + Thiocysteine in the cytosol. L-Cystine Lysteine-lyase (deaminating) (EC 4.4.1.1, 4.4.1.8), no gene assigned.
- L-Methionine S-oxide + trdrd → H2O + L-Methionine + trdox in the cytosol. L-methionine:oxidized-thioredoxin S-oxidoreductase (EC 1.8.4.13, 1.8.4.14), no gene assigned.
- H2O + ATP + L-Methionine ⇌ Phosphate + PPi + S-Adenosyl-L-methionine in the cytosol. ATP:L-methione S-adenosyltransferase (EC 2.5.1.6), no gene assigned.
- S-Adenosyl-L-methionine + DNA cytosine → S-Adenosyl-homocysteine + H+ + DNA 5-methylcytosine in the cytosol. S-Adenosyl-L-methionine:DNA (cytosine-5-)-methyltransferase (EC 2.1.1.37), no gene assigned.
- H2O + S-Adenosyl-homocysteine ⇌ Adenine + S-Ribosylhomocysteine in the cytosol. S-Adenosyl-L-homocysteine homocysteinylribohydrolase (EC 3.2.2.9), no gene assigned.
- H2S2O3 + O-Acetyl-L-homoserine + trdrd → Acetate + Sulfite + Homocysteine + trdox in the cytosol. O-Acetyl-L-homoserine acetate-lyase (adding methanethiol) (EC 2.5.1.49), no gene assigned.
- L-Cysteine + O-Acetyl-L-homoserine ⇌ Acetate + Cystathionine in the cytosol. O-Acetyl-L-homoserine succinate-lyase (adding cysteine) (EC 2.5.1.49, 4.2.99.9), no gene assigned.
- Adenosine + Homocysteine → H2O + S-Adenosyl-homocysteine in the cytosol. S-Adenosyl-L-homocysteine hydrolase (EC 3.3.1.1), no gene assigned.
- 5-Methyltetrahydropteroyltri-L-glutamate + Homocysteine → L-Methionine + Tetrahydropteroyltri-L-glutamate in the cytosol. 5-Methyltetrahydropteroyltri-L-glutamate:L-homocysteine (EC 2.1.1.14), no gene assigned.
- H2O + L-Cysteate → NH3 + Pyruvate + Sulfite in the cytosol. L-cysteate bisulfite-lyase (deaminating) (EC 4.4.1.25), no gene assigned.
- H2O + L-Cysteine → NH3 + Pyruvate + H2S in the cytosol. L-Cysteine L-homocysteine-lyase (deaminating) (EC 4.1.99.1, 4.4.1.1, 4.4.1.8), no gene assigned.
- H2S + O-Acetyl-L-serine → Acetate + H+ + L-Cysteine in the cytosol. O3-Acetyl-L-serine acetate-lyase (adding hydrogen sulfide) (EC 2.5.1.47, 2.5.1.65, 4.2.99.8), no gene assigned.
- O2 + L-Cysteine → H+ + 3-Sulfinoalanine in the cytosol. L-Cysteine:oxygen oxidoreductase (EC 1.13.11.20), no gene assigned.
- H2S + O-Acetyl-L-homoserine → Acetate + H+ + Homocysteine in the cytosol. O-Acetyl-L-homoserine acetate-lyase (adding methanethiol) (EC 2.5.1.49, 4.2.99.8, 4.2.99.10), no gene assigned.